Carbohydrate digestion and absorption - Saimiri boliviensis boliviensis (Bolivian squirrel monkey)
KEGG pathway sbq04973
Organism: Saimiri boliviensis boliviensis (Bolivian squirrel monkey) (Eukaryotes > Animals > Mammals > Primates)
Projected from a reference pathway through KEGG orthologs, so not all of it need apply to this organism.
Class: Organismal Systems > Digestive system

Dietary carbohydrate in humans and omnivorous animals is a major nutrient. The carbohydrates that we ingest vary from the lactose in milk to complex carbohydrates. These carbohydrates are digested to monosaccharides, mostly glucose, galactose and fructose, prior to absorption in the small intestine. Glucose and galactose are initially transported into the enterocyte by SGLT1 located in the apical brush border membrane and then exit through the basolateral membrane by either GLUT2 or exocytosis. In a new model of intestinal glucose absorption, transport by SGLT1 induces rapid insertion and activation of GLUT2 in the brush border membrane by a PKC betaII-dependent mechanism. Moreover, trafficking of apical GLUT2 is rapidly up-regulated by glucose and artificial sweeteners, which act through T1R2 + T1R3/alpha-gustducin to activate PLC-beta2 and PKC-beta II. Fructose is transported separately by the brush border GLUT5 and then released out of the enterocyte into the blood by GLUT2.

[Interactions and regulation (reference wiring, genes placed by orthology)]
  D-Fructose activates PIK3R1 group (PIK3R1, PIK3R2, PIK3R3, PIK3CB, PIK3CA, PIK3CD).
  PIK3R1 group activates Phosphatidylinositol-3,4,5-trisphosphate.
  Phosphatidylinositol-3,4,5-trisphosphate activates AKT1/AKT2/AKT3.
  AKT1/AKT2/AKT3 indirectly activates SLC2A5.
  The complex of 101040276 [TAS1R2] + 101044568 [TAS1R3] activates GNAT3.
  GNAT3 activates PLCB3 group (PLCB3, PLCB4, PLCB1, PLCB2).
  PLCB3 group activates Diacylglycerol.
  Diacylglycerol activates PRKCB.
  PRKCB indirectly activates SLC2A2.

[Genes]
  HK3 (101029285): hexokinase-3 [K00844; EC 2.7.1.1]
  HK1 (101047051): hexokinase-1 [K00844; EC 2.7.1.1]
  HK2 (101047634): hexokinase-2 [K00844; EC 2.7.1.1]
  HKDC1 (101049162): putative hexokinase HKDC1 [K00844; EC 2.7.1.1]
  PIK3CB (101027982): phosphatidylinositol 4,5-bisphosphate 3-kinase catalytic subunit beta isoform isoform X1 [K00922; EC 2.7.1.153]
  PIK3CA (101029768): phosphatidylinositol 4,5-bisphosphate 3-kinase catalytic subunit alpha isoform [K00922; EC 2.7.1.153]
  PIK3CD (101052779): phosphatidylinositol 4,5-bisphosphate 3-kinase catalytic subunit delta isoform isoform X1 [K00922; EC 2.7.1.153]
  G6PC2 (101032250): glucose-6-phosphatase 2 [K01084; EC 3.1.3.9]
  G6PC (101033884): glucose-6-phosphatase isoform X1 [K01084; EC 3.1.3.9]
  G6PC3 (101036723): glucose-6-phosphatase 3 [K01084; EC 3.1.3.9]
  101046653: pancreatic alpha-amylase-like [K01176; EC 3.2.1.1]
  SI (101041197): sucrase-isomaltase, intestinal [K01203; EC 3.2.1.48, 3.2.1.10]
  LCT (101044226): lactase-phlorizin hydrolase [K01229; EC 3.2.1.108, 3.2.1.62]
  FXYD2 (104650672): sodium/potassium-transporting ATPase subunit gamma isoform X1 [K01538]
  101035314: sodium/potassium-transporting ATPase subunit alpha-4 [K01539; EC 7.2.2.13]
  ATP1A2 (101035941): sodium/potassium-transporting ATPase subunit alpha-2 [K01539; EC 7.2.2.13]
  ATP1A1 (101041249): sodium/potassium-transporting ATPase subunit alpha-1 [K01539; EC 7.2.2.13]
  ATP1A3 (101044048): sodium/potassium-transporting ATPase subunit alpha-3 [K01539; EC 7.2.2.13]
  ATP1B3 (101028686): sodium/potassium-transporting ATPase subunit beta-3 [K01540]
  ATP1B2 (101044391): sodium/potassium-transporting ATPase subunit beta-2 [K01540]
  ATP1B1 (101053320): sodium/potassium-transporting ATPase subunit beta-1 [K01540]
  101053553: LOW QUALITY PROTEIN: sodium/potassium-transporting ATPase subunit beta-3-like [K01540]
  ATP1B4 (101053863): protein ATP1B4 isoform X2 [K01540]
  PIK3R1 (101032496): phosphatidylinositol 3-kinase regulatory subunit alpha isoform X1 [K02649]
  PIK3R2 (101033359): phosphatidylinositol 3-kinase regulatory subunit beta [K02649]
  PIK3R3 (101050592): phosphatidylinositol 3-kinase regulatory subunit gamma isoform X1 [K02649]
  AKT1 (101034861): RAC-alpha serine/threonine-protein kinase [K04456; EC 2.7.11.1]
  AKT2 (101040766): RAC-beta serine/threonine-protein kinase isoform X1 [K04456; EC 2.7.11.1]
  AKT3 (101045714): RAC-gamma serine/threonine-protein kinase isoform X1 [K04456; EC 2.7.11.1]
  101040276: taste receptor type 1 member 2 [K04625]
  101044568: taste receptor type 1 member 3 [K04626]
  CACNA1D (101043152): voltage-dependent L-type calcium channel subunit alpha-1D isoform X1 [K04851]
  PLCB3 (101029401): 1-phosphatidylinositol 4,5-bisphosphate phosphodiesterase beta-3 [K05858; EC 3.1.4.11]
  PLCB4 (101046851): 1-phosphatidylinositol 4,5-bisphosphate phosphodiesterase beta-4 isoform X3 [K05858; EC 3.1.4.11]
  PLCB1 (101047168): 1-phosphatidylinositol 4,5-bisphosphate phosphodiesterase beta-1 isoform X2 [K05858; EC 3.1.4.11]
  PLCB2 (101052271): 1-phosphatidylinositol 4,5-bisphosphate phosphodiesterase beta-2 isoform X1 [K05858; EC 3.1.4.11]
  SLC2A2 (101053596): solute carrier family 2, facilitated glucose transporter member 2 [K07593]
  SLC2A5 (101028705): MFS transporter, SP family, solute carrier family 2 (facilitated glucose/fructose transporter), member 5 [K08143]
  SLC37A4 (101050173): MFS transporter, OPA family, solute carrier family 37 (glycerol-6-phosphate transporter), member 4 [K08171]
  MGAM (101054069): maltase-glucoamylase [K12047; EC 3.2.1.20, 3.2.1.3]
  101054392: maltase-glucoamylase [K12047; EC 3.2.1.20, 3.2.1.3]
  SLC5A1 (101042166): sodium/glucose cotransporter 1 [K14158]
  PRKCB (101039384): protein kinase C beta type isoform X1 [K19662; EC 2.7.11.13]
  GNAT3 (101043262): guanine nucleotide-binding protein G(t) subunit alpha 3 [K19729]
